Pathway: Biofilm formation - Pseudomonas aeruginosa - Pseudomonas chlororaphis PA23
KEGG pathway pch02025
Organism: Pseudomonas chlororaphis PA23 (Prokaryotes > Bacteria > other Gammaproteobacteria > Pseudomonas)
The steps and any description are KEGG's general ones. This genome's genes are matched to them by orthology.
Class: Cellular Processes > Cellular community - prokaryotes

Surface colonization and subsequent biofilm formation and development provide numerous advantages to microorganisms. The main key actors relevant in the regulation of biofilm formation by Pseudomonas aeruginosa include cAMP/Vfr signaling, quorum sensing (QS) systems, Gac/Rsm pathway, and c-di-GMP signaling. cAMP/Vfr signaling regulates the transcription of hundreds of genes encoding diverse virulence factors, including the type 2 secretion system and type 3 secretion system and their associated toxins, type IV pili, and flagella. It is demonstrated that the accumulation of cAMP inhibits the attachment phase of biofilm formation. The QS systems are arranged hierarchically with the las system positively regulating both the rhl and PQS systems. These three QS systems are involved in the regulation of virulence factor production, biofilm maturation, and motility phenotypes. GacS/GacA two-component system is promoting the expression of two small regulatory RNAs, RsmY and RsmZ, which sequester the translational repressor RsmA. Titration of RsmA induces the production of sessile and biofilm determinants, whereas free RsmA leads to a planktonic and more virulent lifestyle. c-di-GMP is a ubiquitous bacterial second messenger. Synthesis and degradation of c-di-GMP is facilitated by diguanylate cyclases (DGC) and phosphodiesterases (PDE). High intracellular levels of c-di-GMP evoke the processes leading to the production of biofilm matrix, while a decrease in its level causes an increase in cell motility and transition into the planktonic forms of growth.

[Interactions and regulation (reference wiring, genes placed by orthology)]
The complex of EY04_31510 [chpC] + EY04_31495 [pilI] + EY04_31500 [pilJ] + EY04_31505 [chpA] activates EY04_31490 [pilH] and EY04_31485 [pilG] by phosphorylation.
EY04_00370 [crp] group (EY04_00370 [crp], EY04_00475 [crp], EY04_06980 [crp], EY04_32460 [crp]) represses expression of EY04_07715 [flrA].
EY04_21445 [sagS] activates EY04_07770 [hptB] by phosphorylation.
EY04_07770 [hptB] activates EY04_07765 [hsbR] by phosphorylation.
EY04_07765 [hsbR] inhibits EY04_07760 [hsbA] by phosphorylation.
EY04_07760 [hsbA] inhibits EY04_22740 [flgM].
EY04_22740 [flgM] inhibits fliA.
EY04_08265 [two-component system, sensor histidine kinase] activates EY04_07770 [hptB] by phosphorylation.
EY04_28055 [ladS] activates EY04_22590 [barA].
EY04_22590 [barA] activates EY04_18510 [uvrY] by phosphorylation.
EY04_09875 [csrA]/EY04_22845 [csrA]/EY04_27950 [csrA] represses expression of EY04_18205 [ppkA] group (EY04_18205 [ppkA], EY04_18210 [stp1], EY04_30200 [stp1], EY04_18215 [impM], EY04_18220 [impL], EY04_30195 [impL], EY04_18230 [impJ], EY04_30185 [impJ], EY04_18240 [fha1], EY04_18245 [impA], EY04_18250 [impB], EY04_30120 [impB], EY04_18255 [impC], EY04_30125 [impC], EY04_00570 [hcp], EY04_18260 [hcp], EY04_18290 [impH], EY04_30155 [impH], EY04_18295 [vasG], EY04_30160 [vasG]) and EY04_26830 [pslA] group (EY04_26830 [pslA], EY04_04465 [algA], EY04_26835 [algA], EY04_29635 [algA], EY04_26840 [pslC], EY04_26845 [pslD], EY04_26850 [pslE], EY04_26855 [pslF], EY04_26860 [pslG], EY04_26865 [pslH], EY04_26870 [pslI], EY04_26875 [pslJ], EY04_26885 [pslK]).
EY04_09875 [csrA]/EY04_22845 [csrA]/EY04_27950 [csrA] indirectly inhibits EY04_24470 [sadC] and EY04_12070 [rhlR]/EY04_26265 [rhlR].
The complex of EY04_04985 [wspA] + EY04_04990 [wspB]/EY04_05000 [wspD] + EY04_05005 [wspE] activates EY04_05015 [wspR] and EY04_05010 [wspF] by phosphorylation.
EY04_05010 [wspF] inhibits EY04_04985 [wspA].
EY04_02620 [retS] inhibits EY04_22590 [barA].
3',5'-Cyclic diGMP activates EY04_04510 [alg44].
3',5'-Cyclic diGMP inhibits EY04_07715 [flrA].
EY04_07715 [flrA] represses expression of EY04_26830 [pslA] group.

[Genes]
EY04_31500: chemotaxis protein [K02660]
EY04_31495: protein PilI [K02659]
EY04_31505: histidine kinase [K06596]
EY04_31510: chemotaxis protein [K06598]
EY04_31490: chemotaxis protein CheY [K02658]
EY04_31485: pilus assembly protein PilG [K02657]
EY04_02035: serine/threonine protein phosphatase [K03651; EC 3.1.4.53]
EY04_00370: transcriptional regulator [K10914]
EY04_00475: Crp/Fnr family transcriptional regulator [K10914]
EY04_06980: cyclic nucleotide-binding protein [K10914]
EY04_32460: cyclic AMP receptor protein [K10914]
EY04_07715: ATPase AAA [K10941]
EY04_12065: acyl-homoserine-lactone synthase [K13061; EC 2.3.1.184]
EY04_26260: acyl-homoserine-lactone synthase [K13061; EC 2.3.1.184]
EY04_12070: LuxR family transcriptional regulator [K18099]
EY04_26265: transcriptional regulator [K18099]
EY04_32430: anthranilate synthase component I [K01657; EC 4.1.3.27]
EY04_32440: anthranilate synthase component II [K01658; EC 4.1.3.27]
EY04_22590: chemotaxis protein CheY [K07678; EC 2.7.13.3]
EY04_28055: histidine kinase [K20971]
EY04_02620: histidine kinase [K20972]
EY04_18510: chemotaxis protein CheY [K07689]
EY04_09875: carbon storage regulator CsrA [K03563]
EY04_22845: carbon storage regulator [K03563]
EY04_27950: hypothetical protein [K03563]
EY04_21445: histidine kinase [K20973; EC 2.7.13.3]
EY04_08265: histidine kinase [K20974; EC 2.7.13.3]
EY04_07770: histidine kinase [K20976]
EY04_07765: chemotaxis protein CheY [K20977]
EY04_07760: anti-anti-sigma factor [K20978]
EY04_22740: flagellar biosynthesis anti-sigma factor FlgM [K02398]
fliA (EY04_07835): flagellar biosynthesis sigma factor [K02405]
EY04_18205: serine/threonine protein kinase [K11912; EC 2.7.11.1]
EY04_18210: PppA [K11915; EC 3.1.3.16]
EY04_30200: protein phosphatase [K11915; EC 3.1.3.16]
EY04_18215: type VI secretion system protein ImpM [K11890]
EY04_18220: type VI secretion protein IcmF [K11891]
EY04_30195: type VI secretion protein VasK [K11891]
EY04_18230: type VI secretion protein [K11893]
EY04_30185: type VI secretion protein [K11893]
EY04_18240: signal peptide protein [K11913]
EY04_18245: type VI secretion protein ImpA [K11902]
EY04_18250: hypothetical protein [K11901]
EY04_30120: type VI secretion protein [K11901]
EY04_18255: EvpB family type VI secretion protein [K11900]
EY04_30125: type VI secretion protein [K11900]
EY04_00570: hypothetical protein [K11903]
EY04_18260: Hcp1 family type VI secretion system effector [K11903]
EY04_18290: type VI secretion protein [K11895]
EY04_30155: type VI secretion protein [K11895]
EY04_18295: ATPase AAA [K11907]
EY04_30160: ATPase AAA [K11907]
EY04_04985: chemotaxis protein [K13487]
EY04_05005: chemotaxis protein CheA [K13490]
EY04_04990: chemotaxis protein CheW [K13488]
EY04_05000: chemotaxis protein CheW [K13489]
EY04_05010: chemotaxis protein CheY [K13491; EC 3.1.1.61]
EY04_05015: diguanylate cyclase [K11444; EC 2.7.7.65]
EY04_24470: DeoR faimly transcriptional regulator [K21019; EC 2.7.7.65]
EY04_03095: DeoR faimly transcriptional regulator [K21021; EC 2.7.7.65]
EY04_13530: histidine kinase [K21023; EC 2.7.7.65]
EY04_24605: diguanylate cyclase [K21024; EC 3.1.4.52]
EY04_26830: capsular biosynthesis protein [K20997]
EY04_04465: mannose-1-phosphate guanylyltransferase [K16011; EC 2.7.7.13, 5.3.1.8]
EY04_26835: mannose-1-phosphate guanylyltransferase [K16011; EC 2.7.7.13, 5.3.1.8]
EY04_29635: mannose-1-phosphate guanylyltransferase [K16011; EC 2.7.7.13, 5.3.1.8]
EY04_26840: glycosyl transferase [K25205]
EY04_26845: polysaccharide biosynthesis protein [K20987]
EY04_26850: lipopolysaccharide biosynthesis protein [K20998]
EY04_26855: glycosyl transferase family 1 [K20999]
EY04_26860: beta-xylosidase [K21000]
EY04_26865: glycosyl transferase [K21001]
EY04_26870: glycosyl transferase family 1 [K21002]
EY04_26875: membrane protein [K21003]
EY04_26885: membrane protein [K21004]
EY04_04510: hemolysin D [K19291; EC 2.4.1.33]
